# Glycerophospholipid metabolism - Streptococcus porcinus
KEGG pathway spoc00564
Organism: Streptococcus porcinus (Prokaryotes > Bacteria > Bacilli > Streptococcus)
Derived from the reference map by orthology, which does not show that the pathway is active here.
Class: Metabolism > Lipid metabolism

[Reactions]
Phosphatidate => CDP-diacylglycerol. CTP + Phosphatidate <=> Diphosphate + CDP-diacylglycerol (R01799, EC 2.7.7.41). Catalysed by phosphatidate cytidylyltransferase: cdsA (NCTC10925_00320).
1,2-Diacyl-sn-glycerol => Phosphatidate. ATP + 1,2-Diacyl-sn-glycerol <=> ADP + Phosphatidate (R02240, EC 2.7.1.107). Catalysed by diacylglycerol kinase (ATP): dagK_2 (NCTC10925_01165).
sn-Glycero-3-phosphocholine => sn-Glycerol 3-phosphate + Choline. sn-Glycero-3-phosphocholine + H2O <=> Choline + sn-Glycerol 3-phosphate (R01030, EC 3.1.4.46). Catalysed by glycerophosphoryl diester phosphodiesterase: ugpQ_1 (NCTC10925_00468), ugpQ_2 (NCTC10925_01232).
sn-Glycerol 3-phosphate <=> Glycerone phosphate. sn-Glycerol 3-phosphate + NAD+ <=> Glycerone phosphate + NADH + H+ (R00842, EC 1.1.1.94). Catalysed by glycerol-3-phosphate dehydrogenase (NAD(P)+): gpsA (NCTC10925_01796).
1-Acyl-sn-glycerol 3-phosphate => Phosphatidate. Phosphatidate + CoA <=> 1-Acyl-sn-glycerol 3-phosphate + Acyl-CoA (R02241, EC 2.3.1.51). Catalysed by 1-acyl-sn-glycerol-3-phosphate acyltransferase: plsC (NCTC10925_00584).
sn-Glycerol 3-phosphate <=> Glycerone phosphate. sn-Glycerol 3-phosphate + NADP+ <=> Glycerone phosphate + NADPH + H+ (R00844, EC 1.1.1.94). Catalysed by glycerol-3-phosphate dehydrogenase (NAD(P)+): gpsA.
sn-Glycerol 3-phosphate <=> Glycerone phosphate. sn-Glycerol 3-phosphate + Oxygen <=> Glycerone phosphate + Hydrogen peroxide (R00846, EC 1.1.3.21). Catalysed by alpha-glycerophosphate oxidase: glpO (NCTC10925_01556).
sn-Glycerol 3-phosphate => 1-Acyl-sn-glycerol 3-phosphate. Acyl phosphate + sn-Glycerol 3-phosphate <=> 1-Acyl-sn-glycerol 3-phosphate + Orthophosphate (R12241, EC 2.3.1.275). Catalysed by acyl phosphate:glycerol-3-phosphate acyltransferase: plsY (NCTC10925_00843).
sn-Glycero-3-phosphoethanolamine => Ethanolamine + sn-Glycerol 3-phosphate. sn-Glycero-3-phosphoethanolamine + H2O <=> Ethanolamine + sn-Glycerol 3-phosphate (R01470, EC 3.1.4.46). Catalysed by glycerophosphoryl diester phosphodiesterase: ugpQ_1, ugpQ_2.
CDP-diacylglycerol => Phosphatidylglycerophosphate. CDP-diacylglycerol + sn-Glycerol 3-phosphate <=> CMP + Phosphatidylglycerophosphate (R01801, EC 2.7.8.5). Catalysed by CDP-diacylglycerol---glycerol-3-phosphate 3-phosphatidyltransferase: pgsA (NCTC10925_01925).
Phosphatidylglycerophosphate => Phosphatidylglycerol. Phosphatidylglycerophosphate + H2O <=> Phosphatidylglycerol + Orthophosphate (R02029, EC 3.1.3.27). Catalysed by phosphatidylglycerophosphatase: NCTC10925_01498.
Phosphatidylglycerol => Cardiolipin. 2 Phosphatidylglycerol <=> Cardiolipin + Glycerol (R07390, EC 2.7.8.-). Catalysed by cardiolipin synthase A/B: cls (NCTC10925_00922).
